Organism: Tetracentron sinense. Proteins placed by automatic annotation (unreviewed entries).

Member: diacylglycerol O-acyltransferase (EC 2.3.1.20). Genes: HHK36_030956 (A0A834YDP9), HHK36_023637 (A0A835D5K1)
  an acyl-CoA + a 1,2-diacyl-sn-glycerol = a triacyl-sn-glycerol + CoA [RHEA:10868]
Member: diacylglycerol O-acyltransferase (EC 2.3.1.20); long-chain-alcohol O-fatty-acyltransferase (EC 2.3.1.75). Genes: HHK36_030955 (A0A834Y8J0), HHK36_023638 (A0A834YLL6), HHK36_029150 (A0A835D3A9), HHK36_001860 (A0A835DRZ7)
  an acyl-CoA + a 1,2-diacyl-sn-glycerol = a triacyl-sn-glycerol + CoA [RHEA:10868]
  a long chain fatty alcohol + a fatty acyl-CoA = a long-chain alcohol wax ester + CoA [RHEA:38443]
Other members. Genes: HHK36_021840 (A0A834YVZ7), HHK36_030957 (A0A835CZ69)

Pathway: triacylglycerol biosynthesis (glycerolipid metabolism) in Tetracentron sinense.
